One subsystem of EMBL GEMs Pontibacter indicus LP100, a genome-scale metabolic model of Pontibacter indicus LP100: 6 reactions and 5 genes.
The model file names no subsystems; reactions are grouped by the subsystem or pathway that their identifiers have in BiGG, VMH, KEGG or MetaCyc, so a group may be only a fragment of its pathway.

reaction | equation | compartment | EC | gene rule | PMID
Acetyl CoA C acyltransferase  decanoyl CoA | Acetyl-CoA + Decanoyl CoA <=> 3-Oxododecanoyl-CoA + CoA | cytosol | 2.3.1.16 | WP_076672293.1 | -
Acetyl CoA C acyltransferase  dodecanoyl CoA | Acetyl-CoA + Dodecanoyl CoA n C120CoA <=> 3-Oxotetradecanoyl-CoA + CoA | cytosol | - | WP_076672293.1 | -
Acyl CoA dehydrogenase  2 methylbutnoyl CoA | O2 + 2 2-Methylbutanoyl-CoA => 2 H2O + 2 Trans-2-Methylbut-2-enoyl-CoA | cytosol | 1.3.99.2 | WP_076672291.1 | -
Acyl CoA dehydrogenase  decanoyl CoA | NAD+ + Decanoyl CoA <=> Trans-Dec-2-enoyl-CoA + H+ + NADH | cytosol | 1.1.1, 1.3.99.3 | WP_076668565.1 or WP_076669179.1 | -
Acyl CoA dehydrogenase  dodecanoyl CoA | NAD+ + Dodecanoyl CoA n C120CoA <=> H+ + NADH + Trans Dodec 2 enoyl CoA | cytosol | - | WP_076668565.1 or WP_076669179.1 | -
3 hydroxyacyl CoA dehydrogenase | NAD+ + 3-Hydroxy-2-methylpropanoate => H+ + NADH + S Methylmalonate semialdehyde | cytosol | - | WP_076672297.1 | -

Subsystem: Lipids